Clusters of the STRING functional association network
Organism: Panicum hallii var. hallii
Each line gives the genes, then the name.

GQ55_9G109200, GQ55_9G312800, GQ55_5G163000, GQ55_3G134500, GQ55_2G089700, GQ55_2G123600, GQ55_1G378200 -> CHASE domain, and HPT domain superfamily
GQ55_9G061300, GQ55_9G083000, GQ55_9G107800, GQ55_9G117400, GQ55_9G152800, GQ55_9G500400, GQ55_9G516900, GQ55_8G033300, GQ55_8G199300, GQ55_7G164000, GQ55_7G285200, GQ55_6G040200, GQ55_5G003300, GQ55_5G094400, GQ55_5G174900, GQ55_5G225500, GQ55_5G274900, GQ55_5G405800, GQ55_5G496600, GQ55_5G504000, GQ55_4G033100, GQ55_4G058100, GQ55_4G092700, GQ55_3G106200, GQ55_3G145400, GQ55_3G161100, GQ55_3G164900, GQ55_3G274200, GQ55_3G461100, GQ55_3G461600, GQ55_3G461200, GQ55_3G468200, GQ55_2G023000, GQ55_2G086000, GQ55_2G333100, GQ55_1G009900, GQ55_1G035800, GQ55_1G077800, GQ55_1G268400, GQ55_1G272400, GQ55_1G276800, GQ55_1G295800, GQ55_1G302800, GQ55_1G405600 -> Circadian rhythm - plant, and Basic helix-loop-helix (bHLH) transcription factors ALC-like, plant
GQ55_9G083000, GQ55_9G516900, GQ55_8G033300, GQ55_8G199300, GQ55_7G164000, GQ55_6G040200, GQ55_5G003300, GQ55_5G174900, GQ55_5G274900, GQ55_5G496600, GQ55_5G504000, GQ55_4G033100, GQ55_4G058100, GQ55_4G092700, GQ55_3G145400, GQ55_3G164900, GQ55_2G086000, GQ55_2G333100, GQ55_1G009900, GQ55_1G035800, GQ55_1G077800, GQ55_1G272400, GQ55_1G302800, GQ55_1G405600 -> Circadian rhythm - plant
GQ55_7G164000, GQ55_6G040200, GQ55_5G174900, GQ55_5G274900, GQ55_5G496600, GQ55_4G092700, GQ55_3G145400, GQ55_3G164900, GQ55_1G009900, GQ55_1G077800, GQ55_1G272400, GQ55_1G405600 -> Mixed, incl. Transcriptional activator Hac1/HY5, and Cryptochrome, plant
GQ55_5G496600, GQ55_4G092700, GQ55_3G164900, GQ55_1G009900, GQ55_1G077800, GQ55_1G405600 -> Transcriptional activator Hac1/HY5, and WD-repeat protein SPA1/2/3/4
GQ55_7G164000, GQ55_6G040200, GQ55_5G274900, GQ55_3G145400, GQ55_1G272400 -> Cryptochrome, plant, and Protein EARLY FLOWERING 3-like
GQ55_9G516900, GQ55_8G033300, GQ55_8G199300, GQ55_5G504000, GQ55_2G086000, GQ55_2G333100 -> Negative regulation of cellulose biosynthetic process, and Two-component response regulator ARR-like
GQ55_9G061300, GQ55_9G107800, GQ55_9G117400, GQ55_9G152800, GQ55_9G500400, GQ55_7G285200, GQ55_5G225500, GQ55_5G405800, GQ55_3G106200, GQ55_3G161100, GQ55_3G274200, GQ55_3G461100, GQ55_3G461600, GQ55_3G461200, GQ55_3G468200, GQ55_2G023000, GQ55_1G268400, GQ55_1G276800 -> Mixed, incl. Transcription factor PIF1-like, basic helix-loop-helix domain, and Basic helix-loop-helix (bHLH) transcription factors ALC-like, plant
GQ55_9G107800, GQ55_9G500400, GQ55_5G405800, GQ55_3G106200, GQ55_3G461200 -> PAS fold, and Transcription factor PIF3-like
GQ55_9G117400, GQ55_5G225500, GQ55_3G161100, GQ55_3G274200, GQ55_1G276800 -> Mixed, incl. F-box protein SNE/GID2, and Positive regulation of gibberellic acid mediated signaling pathway
GQ55_9G257700, GQ55_9G519300, GQ55_8G002400, GQ55_7G085400, GQ55_7G145700, GQ55_7G226200, GQ55_7G299300, GQ55_7G337000, GQ55_6G197000, GQ55_3G001300, GQ55_3G011300, GQ55_3G011000, GQ55_3G463900, GQ55_1G007000 -> Mixed, incl. PAS-associated, C-terminal, and Protein PHYTOCHROME KINASE SUBSTRATE
GQ55_7G226200, GQ55_7G299300, GQ55_7G337000, GQ55_6G197000, GQ55_1G007000 -> Mixed, incl. Mucilage biosynthetic process, and Regulator of chromosome condensation (RCC1) repeat
GQ55_9G257700, GQ55_9G519300, GQ55_7G085400, GQ55_3G001300, GQ55_3G011300, GQ55_3G011000 -> Mixed, incl. PAS-associated, C-terminal, and Protein PHYTOCHROME KINASE SUBSTRATE
GQ55_9G001800, GQ55_9G433200, GQ55_4G071700, GQ55_2G059900, GQ55_2G207000, GQ55_2G336100, GQ55_1G326800 -> Mixed, incl. delta4-3-oxosteroid 5beta-reductase activity, and Phosphatidylinositol-specific phospholipase C, X domain
GQ55_9G400500, GQ55_9G541400, GQ55_9G620700, GQ55_8G002100, GQ55_7G017000, GQ55_7G159500, GQ55_7G228800, GQ55_7G248300, GQ55_7G251700, GQ55_6G089300, GQ55_6G150500, GQ55_5G014500, GQ55_5G094700, GQ55_5G101900, GQ55_5G498900, GQ55_4G062600, GQ55_4G147000, GQ55_4G243200, GQ55_4G294200, GQ55_4G358100, GQ55_4G358200, GQ55_3G001000, GQ55_3G143500, GQ55_3G175800, GQ55_3G222500, GQ55_3G237300, GQ55_3G270600, GQ55_3G415400, GQ55_3G433200, GQ55_2G011800, GQ55_2G209200, GQ55_2G260000, GQ55_2G456400, GQ55_1G057300, GQ55_1G100100, GQ55_1G241300, GQ55_1G309300, GQ55_1G383700 -> Mixed, incl. Zinc finger protein CONSTANS-like, and Myb-like DNA-binding domain
GQ55_9G400500, GQ55_9G541400, GQ55_9G620700, GQ55_8G002100, GQ55_7G017000, GQ55_7G159500, GQ55_7G228800, GQ55_7G248300, GQ55_6G089300, GQ55_6G150500, GQ55_5G014500, GQ55_5G101900, GQ55_4G062600, GQ55_4G243200, GQ55_4G294200, GQ55_4G358100, GQ55_4G358200, GQ55_3G001000, GQ55_3G175800, GQ55_3G222500, GQ55_3G237300, GQ55_3G415400, GQ55_3G433200, GQ55_2G011800, GQ55_2G209200, GQ55_2G456400, GQ55_1G057300, GQ55_1G100100, GQ55_1G309300, GQ55_1G383700 -> Mixed, incl. Zinc finger protein CONSTANS-like, and Myb-like DNA-binding domain
GQ55_9G400500, GQ55_9G541400, GQ55_7G017000, GQ55_7G159500, GQ55_7G228800, GQ55_6G089300, GQ55_6G150500, GQ55_5G101900, GQ55_4G062600, GQ55_3G175800, GQ55_2G209200, GQ55_2G456400, GQ55_1G057300, GQ55_1G100100, GQ55_1G309300 -> Mixed, incl. Zinc finger protein CONSTANS-like, and Protein of unknown function DUF3755
GQ55_9G541400, GQ55_7G159500, GQ55_6G089300, GQ55_5G101900, GQ55_4G062600, GQ55_2G456400 -> Zinc finger protein CONSTANS-like, and Pepsin-like domain, plant
GQ55_9G400500, GQ55_7G017000, GQ55_6G150500, GQ55_2G209200, GQ55_1G100100 -> Zinc finger protein CONSTANS-like, and MYB-CC type transfactor, LHEQLE motif
GQ55_9G620700, GQ55_8G002100, GQ55_7G248300, GQ55_5G014500, GQ55_4G243200, GQ55_4G294200, GQ55_4G358100, GQ55_4G358200, GQ55_3G001000, GQ55_3G222500, GQ55_3G237300, GQ55_3G415400, GQ55_3G433200, GQ55_2G011800, GQ55_1G383700 -> Mixed, incl. Zinc finger protein CONSTANS-like, and Myb family transcription factor HRS1-like
GQ55_9G620700, GQ55_7G248300, GQ55_3G237300, GQ55_3G415400, GQ55_2G011800 -> Myb family transcription factor HRS1-like, and Zinc finger protein CONSTANS-like
GQ55_8G002100, GQ55_5G014500, GQ55_4G294200, GQ55_4G358100, GQ55_3G001000, GQ55_3G433200, GQ55_1G383700 -> CCT motif, and Eukaryotic aspartyl protease
GQ55_4G147000, GQ55_3G143500, GQ55_3G270600, GQ55_2G260000, GQ55_1G241300 -> Mixed, incl. Transcription activator GLK1/2-like, and MEI2-like, RNA recognition motif 3
GQ55_7G335200, GQ55_2G006000, GQ55_2G029900, GQ55_2G367000, GQ55_2G370700 -> Protein C2-DOMAIN ABA-RELATED, and Transmembrane receptor protein tyrosine kinase activity
GQ55_9G306800, GQ55_4G078300, GQ55_3G377200, GQ55_2G051700, GQ55_2G450000, GQ55_1G012400, GQ55_1G410600, GQ55_1G425700 -> Mixed, incl. Plant myosin, class XI, motor domain, and EF-hand domain pair
GQ55_9G043100, GQ55_9G225200, GQ55_9G259400, GQ55_9G385100, GQ55_9G385200, GQ55_9G446100, GQ55_9G500000, GQ55_9G503900, GQ55_9G503800, GQ55_9G640000, GQ55_8G219300, GQ55_8G224800, GQ55_8G234400, GQ55_7G030300, GQ55_7G048100, GQ55_7G128000, GQ55_7G229000, GQ55_6G024600, GQ55_6G190800, GQ55_5G009900, GQ55_5G128100, GQ55_5G150300, GQ55_5G216500, GQ55_5G348100, GQ55_5G419700, GQ55_5G449900, GQ55_5G487000, GQ55_4G176800, GQ55_4G212200, GQ55_4G296600, GQ55_4G309500, GQ55_4G329600, GQ55_4G369900, GQ55_3G049400, GQ55_3G097200, GQ55_3G110600, GQ55_3G123900, GQ55_3G124000, GQ55_3G302500, GQ55_3G303000, GQ55_3G331700, GQ55_3G465700, GQ55_2G056000, GQ55_2G211000, GQ55_2G243300, GQ55_2G245900, GQ55_2G246200, GQ55_2G326000, GQ55_2G342700, GQ55_2G467500, GQ55_1G036400, GQ55_1G106400, GQ55_1G106500, GQ55_1G245600, GQ55_1G319700, GQ55_1G323500, GQ55_1G323800, GQ55_1G438300 -> Fatty acid beta-oxidation, and Valine, leucine and isoleucine degradation
GQ55_9G043100, GQ55_9G225200, GQ55_9G385100, GQ55_9G385200, GQ55_9G446100, GQ55_9G500000, GQ55_9G640000, GQ55_8G219300, GQ55_8G224800, GQ55_8G234400, GQ55_7G030300, GQ55_6G024600, GQ55_6G190800, GQ55_5G128100, GQ55_5G216500, GQ55_5G348100, GQ55_5G419700, GQ55_5G449900, GQ55_5G487000, GQ55_4G212200, GQ55_4G296600, GQ55_4G309500, GQ55_4G329600, GQ55_4G369900, GQ55_3G049400, GQ55_3G097200, GQ55_3G110600, GQ55_3G123900, GQ55_3G124000, GQ55_3G302500, GQ55_3G303000, GQ55_3G465700, GQ55_2G211000, GQ55_2G243300, GQ55_2G245900, GQ55_2G326000, GQ55_2G342700, GQ55_2G467500, GQ55_1G106400, GQ55_1G106500, GQ55_1G323500, GQ55_1G323800, GQ55_1G438300 -> Fatty acid beta-oxidation, and Beta oxidation of butanoyl-CoA to acetyl-CoA
GQ55_9G043100, GQ55_9G225200, GQ55_9G385100, GQ55_9G385200, GQ55_9G446100, GQ55_9G500000, GQ55_8G219300, GQ55_8G224800, GQ55_8G234400, GQ55_7G030300, GQ55_6G190800, GQ55_5G128100, GQ55_5G348100, GQ55_5G449900, GQ55_5G487000, GQ55_4G212200, GQ55_4G296600, GQ55_4G309500, GQ55_4G329600, GQ55_4G369900, GQ55_3G097200, GQ55_3G110600, GQ55_3G123900, GQ55_3G124000, GQ55_3G303000, GQ55_3G465700, GQ55_2G243300, GQ55_2G245900, GQ55_2G342700, GQ55_2G467500, GQ55_1G106400, GQ55_1G106500, GQ55_1G323500, GQ55_1G438300 -> Fatty acid beta-oxidation, and Beta oxidation of butanoyl-CoA to acetyl-CoA
GQ55_9G225200, GQ55_9G385200, GQ55_9G500000, GQ55_8G224800, GQ55_8G234400, GQ55_6G190800, GQ55_5G128100, GQ55_5G348100, GQ55_5G449900, GQ55_5G487000, GQ55_4G212200, GQ55_4G296600, GQ55_4G309500, GQ55_4G329600, GQ55_4G369900, GQ55_3G097200, GQ55_3G123900, GQ55_3G124000, GQ55_3G303000, GQ55_3G465700, GQ55_2G243300, GQ55_2G245900, GQ55_2G342700, GQ55_2G467500, GQ55_1G106400, GQ55_1G106500, GQ55_1G323500, GQ55_1G438300 -> Fatty acid beta-oxidation, and Leucine catabolic process
GQ55_9G225200, GQ55_9G500000, GQ55_8G224800, GQ55_6G190800, GQ55_5G128100, GQ55_5G348100, GQ55_5G449900, GQ55_5G487000, GQ55_4G212200, GQ55_4G296600, GQ55_4G329600, GQ55_4G369900, GQ55_3G097200, GQ55_3G124000, GQ55_3G303000, GQ55_3G465700, GQ55_2G342700, GQ55_2G467500, GQ55_1G106400, GQ55_1G106500, GQ55_1G323500, GQ55_1G438300 -> Fatty acid beta-oxidation, and methylcrotonoyl-CoA carboxylase activity
GQ55_9G225200, GQ55_9G500000, GQ55_8G224800, GQ55_5G128100, GQ55_5G348100, GQ55_5G449900, GQ55_5G487000, GQ55_4G212200, GQ55_4G329600, GQ55_4G369900, GQ55_3G124000, GQ55_3G303000, GQ55_2G467500, GQ55_1G106400, GQ55_1G106500, GQ55_1G438300 -> Acyl-CoA dehydrogenase, middle domain, and 3-hydroxyacyl-CoA dehydrogenase, C-terminal
GQ55_9G225200, GQ55_9G500000, GQ55_8G224800, GQ55_5G348100, GQ55_4G212200, GQ55_4G329600, GQ55_4G369900, GQ55_3G124000, GQ55_2G467500, GQ55_1G106500, GQ55_1G438300 -> Acyl-CoA dehydrogenase, middle domain, and Phenylacetate catabolic process
GQ55_9G225200, GQ55_8G224800, GQ55_4G329600, GQ55_2G467500, GQ55_1G106500 -> Acyl-CoA oxidase, and Phenylacetate catabolic process
GQ55_9G043100, GQ55_9G385100, GQ55_9G446100, GQ55_7G030300, GQ55_3G110600 -> Mixed, incl. Fibronectin type III superfamily, and N-terminal half of MaoC dehydratase
GQ55_9G640000, GQ55_3G049400, GQ55_3G302500, GQ55_2G211000, GQ55_2G326000 -> hydroxymethylglutaryl-CoA synthase activity, and Thiolase
GQ55_9G259400, GQ55_9G503900, GQ55_9G503800, GQ55_7G048100, GQ55_7G128000, GQ55_7G229000, GQ55_5G150300, GQ55_4G176800, GQ55_2G056000, GQ55_2G246200, GQ55_1G245600, GQ55_1G319700 -> Mixed, incl. Acetate metabolic process, and malonyl-CoA metabolic process
GQ55_9G503800, GQ55_7G229000, GQ55_4G176800, GQ55_2G056000, GQ55_1G245600 -> Acetate metabolic process, and Thymine catabolic process
GQ55_9G406800, GQ55_5G157100, GQ55_5G165100, GQ55_4G096000, GQ55_3G169200 -> Valine catabolic process
GQ55_9G168400, GQ55_9G207000, GQ55_9G226900, GQ55_9G226700, GQ55_9G448500, GQ55_9G509300, GQ55_8G002500, GQ55_8G021800, GQ55_8G184900, GQ55_7G107600, GQ55_7G128500, GQ55_7G156200, GQ55_7G304500, GQ55_6G070900, GQ55_6G082200, GQ55_6G288600, GQ55_5G230200, GQ55_4G307300, GQ55_4G363100, GQ55_3G001400, GQ55_3G020100, GQ55_3G033200, GQ55_3G045100, GQ55_3G064500, GQ55_3G109300, GQ55_3G257200, GQ55_3G310100, GQ55_3G425000, GQ55_2G036900, GQ55_2G101500, GQ55_2G193900, GQ55_2G433400, GQ55_1G071800, GQ55_1G233300, GQ55_1G233700, GQ55_1G420200 -> Biotin metabolism, and Vitamin B5 (pantothenate) metabolism
GQ55_9G168400, GQ55_9G226900, GQ55_9G226700, GQ55_9G448500, GQ55_9G509300, GQ55_8G002500, GQ55_8G021800, GQ55_8G184900, GQ55_7G107600, GQ55_7G156200, GQ55_7G304500, GQ55_6G070900, GQ55_6G082200, GQ55_5G230200, GQ55_4G307300, GQ55_4G363100, GQ55_3G001400, GQ55_3G045100, GQ55_3G064500, GQ55_3G109300, GQ55_3G257200, GQ55_3G310100, GQ55_3G425000, GQ55_2G036900, GQ55_2G101500, GQ55_2G193900, GQ55_2G433400, GQ55_1G071800, GQ55_1G233300, GQ55_1G233700, GQ55_1G420200 -> Biotin metabolism, and ACP-like superfamily
